Brassinosteroid biosynthesis in Solanum tuberosum

Class: Plant hormone biosynthesis. Proteins placed by automatic annotation (unreviewed entries).

Member: 3-oxo-5alpha-steroid 4-dehydrogenase (NADP(+)) (EC 1.3.1.22). Genes: LOC102600919 (M1BNQ1), LOC102583495 (M1BTE3), DET2 (A0A410HGU1)
  a 3-oxo-5alpha-steroid + NADP(+) = a 3-oxo-Delta(4)-steroid + NADPH + H(+) [RHEA:54384]
